Organism: Lanius ludovicianus. Proteins placed by automatic annotation (unreviewed entries).

Sub-pathway: (R)-mevalonate from acetyl-CoA
Step 2 of 3: hydroxymethylglutaryl-CoA synthase (EC 2.3.3.10). Genes: Hmgcs2 (LANLUD_R06081, A0A7K5RJM7), Hmgcs1 (LANLUD_R05485, A0A7K5RKD7)
  acetoacetyl-CoA + acetyl-CoA + H2O = (3S)-3-hydroxy-3-methylglutaryl-CoA + CoA + H(+) [RHEA:10188]
Step 3 of 3: hydroxymethylglutaryl-CoA reductase (NADPH) (EC 1.1.1.34). Genes: Hmgcr (LANLUD_R02367, A0A7K5SG24)
  (R)-mevalonate + 2 NADP(+) + CoA = (3S)-3-hydroxy-3-methylglutaryl-CoA + 2 NADPH + 2 H(+) [RHEA:15989]

Pathway: (R)-mevalonate biosynthesis (metabolic intermediate biosynthesis) in Lanius ludovicianus.
